A KEGG organism pathway
Organism: Varanus komodoensis (Komodo dragon) (Eukaryotes > Animals > Reptiles > Squamata)
The steps and any description are KEGG's general ones. This genome's genes are matched to them by orthology.

Reactions:
Succinate + Quinone => Fumarate + Hydroquinone. Quinone + Succinate <=> Hydroquinone + Fumarate (R02164, EC 1.3.5.1). Catalysed by succinate dehydrogenase (ubiquinone) flavoprotein subunit: SDHA (123034633); succinate dehydrogenase (ubiquinone) iron-sulfur subunit: SDHB (123018804); succinate dehydrogenase (ubiquinone) cytochrome b560 subunit: SDHC (123032534); succinate dehydrogenase (ubiquinone) membrane anchor subunit: SDHD (123036888).
Ubiquinone + NADH + H+ => Ubiquinol + NAD+. Ubiquinone + NADH + H+ + 4 H+ <=> Ubiquinol + NAD+ + 4 H+ (R11945, EC 7.1.1.2). Catalysed by NADH dehydrogenase (ubiquinone) Fe-S protein 1: NDUFS1 (123024413); NADH dehydrogenase (ubiquinone) Fe-S protein 2: NDUFS2 (123032583); NADH dehydrogenase (ubiquinone) Fe-S protein 3: NDUFS3 (123026453); NADH dehydrogenase (ubiquinone) Fe-S protein 7: NDUFS7 (123036629); NADH dehydrogenase (ubiquinone) Fe-S protein 8: NDUFS8 (123027462); NADH dehydrogenase (ubiquinone) flavoprotein 1: NDUFV1 (123019719); NADH dehydrogenase (ubiquinone) flavoprotein 2: NDUFV2 (123021629).
Ubiquinone + Succinate <=> Ubiquinol + Fumarate (R13223, EC 1.3.5.1). Catalysed by succinate dehydrogenase (ubiquinone) flavoprotein subunit: SDHA; succinate dehydrogenase (ubiquinone) iron-sulfur subunit: SDHB.

Other genes on the map:
NDUFS4 (123031314): NADH dehydrogenase [ubiquinone] iron-sulfur protein 4, mitochondrial [K03937]
NDUFS5 (123017832): NADH dehydrogenase [ubiquinone] iron-sulfur protein 5 [K03938]
NDUFS6 (123029723): NADH dehydrogenase [ubiquinone] iron-sulfur protein 6, mitochondrial [K03939]
NDUFV3 (123029145): NADH dehydrogenase [ubiquinone] flavoprotein 3, mitochondrial [K03944]
NDUFA1 (123022116): NADH dehydrogenase [ubiquinone] 1 alpha subcomplex subunit 1 [K03945]
NDUFA2 (123019768): NADH dehydrogenase [ubiquinone] 1 alpha subcomplex subunit 2 [K03946]
NDUFA3 (123032143): NADH dehydrogenase [ubiquinone] 1 alpha subcomplex subunit 3 isoform X1 [K03947]
COXFA4 (123017879): cytochrome c oxidase subunit NDUFA4 [K03948]
COXFA4L2 (123029852): NADH dehydrogenase [ubiquinone] 1 alpha subcomplex subunit 4-like 2 [K03948]
NDUFA5 (123019920): NADH dehydrogenase [ubiquinone] 1 alpha subcomplex subunit 5 [K03949]
NDUFA6 (123024821): LOW QUALITY PROTEIN: NADH dehydrogenase [ubiquinone] 1 alpha subcomplex subunit 6 [K03950]
NDUFA7 (123018691): NADH dehydrogenase [ubiquinone] 1 alpha subcomplex subunit 7 [K03951]
NDUFA8 (123028187): NADH dehydrogenase [ubiquinone] 1 alpha subcomplex subunit 8 [K03952]
NDUFA9 (123016935): NADH dehydrogenase [ubiquinone] 1 alpha subcomplex subunit 9, mitochondrial [K03953]
NDUFA10 (123016802): NADH dehydrogenase [ubiquinone] 1 alpha subcomplex subunit 10, mitochondrial [K03954]
NDUFAB1 (123034888): acyl carrier protein, mitochondrial [K03955]
NDUFA11 (123025270): NADH dehydrogenase [ubiquinone] 1 alpha subcomplex subunit 11 [K03956]
NDUFA12 (123036181): NADH dehydrogenase [ubiquinone] 1 alpha subcomplex subunit 12 [K11352]
NDUFA13 (123036556): NADH dehydrogenase [ubiquinone] 1 alpha subcomplex subunit 13 [K11353]
NDUFB1 (123026907): NADH dehydrogenase [ubiquinone] 1 beta subcomplex subunit 1 [K03957]
NDUFB2 (123028861): NADH dehydrogenase [ubiquinone] 1 beta subcomplex subunit 2, mitochondrial [K03958]
NDUFB3 (123024403): NADH dehydrogenase [ubiquinone] 1 beta subcomplex subunit 3 [K03959]
NDUFB4 (123033232): NADH dehydrogenase [ubiquinone] 1 beta subcomplex subunit 4 [K03960]
NDUFB5 (123025645): NADH dehydrogenase [ubiquinone] 1 beta subcomplex subunit 5, mitochondrial [K03961]
NDUFB6 (123022250): NADH dehydrogenase [ubiquinone] 1 beta subcomplex subunit 6 [K03962]
NDUFB7 (123035511): NADH dehydrogenase [ubiquinone] 1 beta subcomplex subunit 7 [K03963]
NDUFB10 (123034823): NADH dehydrogenase [ubiquinone] 1 beta subcomplex subunit 10 [K03966]
NDUFB11 (123024164): NADH dehydrogenase [ubiquinone] 1 beta subcomplex subunit 11, mitochondrial [K11351]
123033556: NADH dehydrogenase [ubiquinone] 1 subunit C2-like [K03968]
123022273: cytochrome b-c1 complex subunit Rieske, mitochondrial [K00411; EC 7.1.1.8]
123035266: cytochrome c1, heme protein, mitochondrial [K00413]
123034139: cytochrome b-c1 complex subunit 1, mitochondrial [K00414]
123025054: cytochrome b-c1 complex subunit 2, mitochondrial [K00415]
123029025: cytochrome b-c1 complex subunit 6, mitochondrial [K00416]
123020563: cytochrome b-c1 complex subunit 7 isoform X1 [K00417]
123032585: cytochrome b-c1 complex subunit 8 [K00418]
123032834: cytochrome b-c1 complex subunit 9 [K00419]
123035400: cytochrome b-c1 complex subunit 10 [K00420]
123035631: protoheme IX farnesyltransferase, mitochondrial [K02257; EC 2.5.1.141]
123022359: cytochrome c oxidase subunit 4 isoform 1, mitochondrial [K02263]
123036081: cytochrome c oxidase subunit 4 isoform 1, mitochondrial [K02263]
123033784: cytochrome c oxidase subunit 5A, mitochondrial [K02264]
123018395: cytochrome c oxidase subunit 5B, mitochondrial-like [K02265]
123027077: cytochrome c oxidase subunit 5B, mitochondrial [K02265]
123030438: cytochrome c oxidase subunit 6A, mitochondrial [K02266]
123032145: cytochrome c oxidase subunit 6A2, mitochondrial [K02266]
123032313: cytochrome c oxidase subunit 6B1 [K02267]
123019315: cytochrome c oxidase subunit 6C-2 [K02268]
123019191: cytochrome c oxidase subunit 7A2, mitochondrial [K02270]
COX7A2L (123023025): cytochrome c oxidase subunit 7A-related protein, mitochondrial [K02270]
123027280: cytochrome c oxidase subunit 7B, mitochondrial [K02271]
123031626: cytochrome c oxidase subunit 7C, mitochondrial [K02272]
123019279: cytochrome c oxidase assembly protein COX11, mitochondrial [K02258]
COX15 (123026516): cytochrome c oxidase assembly protein COX15 homolog isoform X1 [K02259; EC 1.17.99.9]
123022155: cytochrome c oxidase copper chaperone [K02260]
123021885: cytochrome c iso-1/iso-2 [K08738]
123033878: cytochrome c [K08738]
ATP5F1A (123024029): ATP synthase subunit alpha, mitochondrial [K02132]
ATP5F1B (123019239): ATP synthase subunit beta, mitochondrial [K02133; EC 7.1.2.2]
ATP5F1C (123022532): ATP synthase subunit gamma, mitochondrial isoform X1 [K02136]
ATP5F1D (123036617): ATP synthase subunit delta, mitochondrial [K02134]
ATP5F1E (123036419): ATP synthase subunit epsilon, mitochondrial [K02135]
ATP5PO (123029306): ATP synthase subunit O, mitochondrial isoform X1 [K02137]
123021453: LOW QUALITY PROTEIN: ATP synthase subunit a-like [K02126]
ATP5PB (123031795): ATP synthase F(0) complex subunit B1, mitochondrial [K02127]
ATP5MC3 (123021876): ATP synthase F(0) complex subunit C3, mitochondrial [K02128]
ATP5MC2 (123029871): ATP synthase F(0) complex subunit C2, mitochondrial [K02128]
ATP5MC1 (123030635): ATP synthase F(0) complex subunit C1, mitochondrial [K02128]
ATP5PD (123035586): ATP synthase subunit d, mitochondrial [K02138]
ATP5ME (123030243): ATP synthase subunit e, mitochondrial [K02129]
ATP5MF (123025031): ATP synthase subunit f, mitochondrial [K02130]
ATP5MG (123020248): ATP synthase subunit g, mitochondrial [K02140]
ATP5PF (123029299): ATP synthase-coupling factor 6, mitochondrial [K02131]
123032950: LOW QUALITY PROTEIN: V-type proton ATPase catalytic subunit A-like [K02145; EC 7.1.2.2]
ATP6V1A (123033254): V-type proton ATPase catalytic subunit A [K02145; EC 7.1.2.2]
ATP6V1B1 (123022844): V-type proton ATPase subunit B, kidney isoform [K02147]
123027131: V-type proton ATPase subunit B, brain isoform [K02147]
ATP6V1C2 (123017084): V-type proton ATPase subunit C 2 [K02148]
ATP6V1C1 (123019143): V-type proton ATPase subunit C 1 isoform X1 [K02148]
ATP6V1D (123026843): V-type proton ATPase subunit D [K02149]
ATP6V1E1 (123016521): V-type proton ATPase subunit E 1 [K02150]
ATP6V1F (123023136): V-type proton ATPase subunit F [K02151]
ATP6V1G2 (123017999): V-type proton ATPase subunit G 2 [K02152]
ATP6V1G3 (123024605): V-type proton ATPase subunit G 3 [K02152]
ATP6V1G1 (123028343): V-type proton ATPase subunit G 1 [K02152]
ATP6V1H (123020369): V-type proton ATPase subunit H isoform X1 [K02144]
TCIRG1 (123027433): V-type proton ATPase 116 kDa subunit a3 isoform X1 [K02154]
ATP6V0A2 (123028562): V-type proton ATPase 116 kDa subunit a2 isoform X1 [K02154]
ATP6V0A4 (123028846): V-type proton ATPase 116 kDa subunit a isoform X1 [K02154]
ATP6V0A1 (123030483): V-type proton ATPase 116 kDa subunit a1 [K02154]
ATP6V0C (123024970): V-type proton ATPase 16 kDa proteolipid subunit [K02155]
ATP6V0B (123029503): V-type proton ATPase 21 kDa proteolipid subunit [K03661]
ATP6V0D2 (123020496): V-type proton ATPase subunit d 2 [K02146]
ATP6V0D1 (123025478): V-type proton ATPase subunit d 1 [K02146]
123026579: V-type proton ATPase subunit e 2 [K02153]
ATP6V0E1 (123035974): V-type proton ATPase subunit e 1 [K02153]
123019840: V-type proton ATPase subunit S1-like [K03662]
ATP6AP1 (123030124): V-type proton ATPase subunit S1 [K03662]
ATP4A (123019395): potassium-transporting ATPase alpha chain 1 [K01542; EC 7.2.2.19]
ATP4B (123022672): LOW QUALITY PROTEIN: potassium-transporting ATPase subunit beta [K01543; EC 7.2.2.19]
ATP12A (123028028): potassium-transporting ATPase alpha chain 2 [K01544; EC 7.2.2.19]
PPA1 (123018435): inorganic pyrophosphatase [K01507; EC 3.6.1.1]
PPA2 (123022928): inorganic pyrophosphatase 2, mitochondrial isoform X1 [K01507; EC 3.6.1.1]
LHPP (123031144): phospholysine phosphohistidine inorganic pyrophosphate phosphatase isoform X1 [K11725; EC 3.6.1.1, 3.1.3.-]

The pathway described above: Oxidative phosphorylation - Varanus komodoensis (Komodo dragon)
KEGG pathway vko00190
Class: Metabolism > Energy metabolism

Modules complete in this genome:
NADH dehydrogenase (ubiquinone) Fe-S protein/flavoprotein complex, mitochondria (M00143)
NADH dehydrogenase (ubiquinone) 1 alpha subcomplex (M00146)
Succinate dehydrogenase (ubiquinone) (M00148)
V-type ATPase, eukaryotes (M00160)
